Organism: Lactuca sativa
Source: MapMan bin assignment (PLAZA 5.0)

Genes assigned to this bin (10):
Lsat_1_v5_gn_2_73381, Lsat_1_v5_gn_2_83280, Lsat_1_v5_gn_7_47300, Lsat_1_v5_gn_3_51460, Lsat_1_v5_gn_4_176921, Lsat_1_v5_gn_2_83381, Lsat_1_v5_gn_4_160741, Lsat_1_v5_gn_2_88561, Lsat_1_v5_gn_8_67060, Lsat_1_v5_gn_4_9240

MapMan bin: Solute transport > porins > voltage-gated anion channel (VDAC)
Identifier: 24.4.1
Parent bin: Solute transport > porins
